# Pinene, camphor and geraniol degradation - Prodigiosinella confusarubida ATCC 39006
KEGG pathway sera00907
Organism: Prodigiosinella confusarubida ATCC 39006 (Prokaryotes > Bacteria > Enterobacteria > Prodigiosinella)
Projected from a reference pathway through KEGG orthologs, so not all of it need apply to this organism.
Class: Metabolism > Metabolism of terpenoids and polyketides

[Reactions]
* 7-Methyl-3-oxo-6-octenoyl-CoA => 5-Methylhex-4-enoyl-CoA. 7-Methyl-3-oxo-6-octenoyl-CoA + CoA <=> 5-Methylhex-4-enoyl-CoA + Acetyl-CoA (R08091, EC 2.3.1.16). Catalysed by acetyl-CoA acyltransferase: Ser39006_000970, Ser39006_010205.
* (2E)-5-Methylhexa-2,4-dienoyl-CoA => 3-Hydroxy-5-methylhex-4-enoyl-CoA. (2E)-5-Methylhexa-2,4-dienoyl-CoA + H2O <=> 3-Hydroxy-5-methylhex-4-enoyl-CoA (R08093, EC 4.2.1.17). Catalysed by 3-hydroxyacyl-CoA dehydrogenase / enoyl-CoA hydratase / 3-hydroxybutyryl-CoA epimerase: Ser39006_010210; 3-hydroxyacyl-CoA dehydrogenase / enoyl-CoA hydratase / 3-hydroxybutyryl-CoA epimerase / enoyl-CoA isomerase: Ser39006_000965.
* 3-Hydroxy-5-methylhex-4-enoyl-CoA => 5-Methyl-3-oxo-4-hexenoyl-CoA. 3-Hydroxy-5-methylhex-4-enoyl-CoA + NAD+ <=> 5-Methyl-3-oxo-4-hexenoyl-CoA + NADH + H+ (R08094, EC 1.1.1.35). Catalysed by 3-hydroxyacyl-CoA dehydrogenase / enoyl-CoA hydratase / 3-hydroxybutyryl-CoA epimerase: Ser39006_010210; 3-hydroxyacyl-CoA dehydrogenase / enoyl-CoA hydratase / 3-hydroxybutyryl-CoA epimerase / enoyl-CoA isomerase: Ser39006_000965.
* 5-Methyl-3-oxo-4-hexenoyl-CoA => 3-Methylcrotonyl-CoA. 5-Methyl-3-oxo-4-hexenoyl-CoA + CoA <=> 3-Methylcrotonyl-CoA + Acetyl-CoA (R08095, EC 2.3.1.16). Catalysed by acetyl-CoA acyltransferase: Ser39006_000970, Ser39006_010205.
* cis-2-Methyl-5-isopropylhexa-2,5-dienoyl-CoA => 3-Hydroxy-2,6-dimethyl-5-methylene-heptanoyl-CoA. cis-2-Methyl-5-isopropylhexa-2,5-dienoyl-CoA + H2O <=> 3-Hydroxy-2,6-dimethyl-5-methylene-heptanoyl-CoA (R06411, EC 4.2.1.17). Catalysed by 3-hydroxyacyl-CoA dehydrogenase / enoyl-CoA hydratase / 3-hydroxybutyryl-CoA epimerase: Ser39006_010210; 3-hydroxyacyl-CoA dehydrogenase / enoyl-CoA hydratase / 3-hydroxybutyryl-CoA epimerase / enoyl-CoA isomerase: Ser39006_000965.
* trans-2-Methyl-5-isopropylhexa-2,5-dienoyl-CoA => 3-Hydroxy-2,6-dimethyl-5-methylene-heptanoyl-CoA. trans-2-Methyl-5-isopropylhexa-2,5-dienoyl-CoA + H2O <=> 3-Hydroxy-2,6-dimethyl-5-methylene-heptanoyl-CoA (R06412, EC 4.2.1.17). Catalysed by 3-hydroxyacyl-CoA dehydrogenase / enoyl-CoA hydratase / 3-hydroxybutyryl-CoA epimerase: Ser39006_010210; 3-hydroxyacyl-CoA dehydrogenase / enoyl-CoA hydratase / 3-hydroxybutyryl-CoA epimerase / enoyl-CoA isomerase: Ser39006_000965.
